# Lysine biosynthesis - Corynebacterium mustelae
KEGG pathway cmv00300
Organism: Corynebacterium mustelae (Prokaryotes > Bacteria > Actinomycetota > Corynebacterium)
Derived from the reference map by orthology, which does not show that the pathway is active here.
Class: Metabolism > Amino acid metabolism

Lysine biosynthesis, succinyl-DAP pathway, aspartate => lysine (module M00016, complete in this genome):
1. L-Aspartate => 4-Phospho-L-aspartate. ATP + L-Aspartate <=> ADP + 4-Phospho-L-aspartate (R00480, EC 2.7.2.4). Catalysed by aspartate kinase: lysC (CMUST_00925).
2. 4-Phospho-L-aspartate => L-Aspartate 4-semialdehyde. L-Aspartate 4-semialdehyde + Orthophosphate + NADP+ <=> 4-Phospho-L-aspartate + NADPH + H+ (R02291, EC 1.2.1.11). Catalysed by aspartate-semialdehyde dehydrogenase: asd (CMUST_00935).
3. L-Aspartate 4-semialdehyde => (2S,4S)-4-Hydroxy-2,3,4,5-tetrahydrodipicolinate. L-Aspartate 4-semialdehyde + Pyruvate <=> (2S,4S)-4-Hydroxy-2,3,4,5-tetrahydrodipicolinate + H2O (R10147, EC 4.3.3.7). Catalysed by 4-hydroxy-tetrahydrodipicolinate synthase: CMUST_09230, CMUST_05115.
4. (2S,4S)-4-Hydroxy-2,3,4,5-tetrahydrodipicolinate => 2,3,4,5-Tetrahydrodipicolinate. 2,3,4,5-Tetrahydrodipicolinate + NAD+ + H2O <=> (2S,4S)-4-Hydroxy-2,3,4,5-tetrahydrodipicolinate + NADH + H+ (R04198, EC 1.17.1.8). Catalysed by 4-hydroxy-tetrahydrodipicolinate reductase: dapB (CMUST_09240). Alternatively: 2,3,4,5-Tetrahydrodipicolinate + NADP+ + H2O <=> (2S,4S)-4-Hydroxy-2,3,4,5-tetrahydrodipicolinate + NADPH + H+ (R04199, EC 1.17.1.8). Catalysed by 4-hydroxy-tetrahydrodipicolinate reductase: dapB.
5. 2,3,4,5-Tetrahydrodipicolinate => N-Succinyl-2-L-amino-6-oxoheptanedioate. Succinyl-CoA + 2,3,4,5-Tetrahydrodipicolinate + H2O <=> CoA + N-Succinyl-2-L-amino-6-oxoheptanedioate (R04365, EC 2.3.1.117). Catalysed by 2,3,4,5-tetrahydropyridine-2,6-dicarboxylate N-succinyltransferase: CMUST_06000, CMUST_06025.
6. N-Succinyl-2-L-amino-6-oxoheptanedioate <=> N-Succinyl-LL-2,6-diaminoheptanedioate. N-Succinyl-LL-2,6-diaminoheptanedioate + 2-Oxoglutarate <=> N-Succinyl-2-L-amino-6-oxoheptanedioate + L-Glutamate (R04475, EC 2.6.1.17). Catalysed by acetylornithine/N-succinyldiaminopimelate aminotransferase: argD (CMUST_07595).
7. N-Succinyl-LL-2,6-diaminoheptanedioate => LL-2,6-Diaminoheptanedioate. N-Succinyl-LL-2,6-diaminoheptanedioate + H2O <=> Succinate + LL-2,6-Diaminoheptanedioate (R02734, EC 3.5.1.18). Catalysed by succinyl-diaminopimelate desuccinylase: dapE (CMUST_06030).
8. LL-2,6-Diaminoheptanedioate <=> meso-2,6-Diaminoheptanedioate (R02735, EC 5.1.1.7). Catalysed by diaminopimelate epimerase: dapF (CMUST_09095).
9. meso-2,6-Diaminoheptanedioate => L-Lysine. meso-2,6-Diaminoheptanedioate <=> L-Lysine + CO2 (R00451, EC 4.1.1.20). Catalysed by diaminopimelate decarboxylase: lysA (CMUST_06320).

Further reactions:
- meso-2,6-Diaminoheptanedioate => UDP-N-acetylmuramoyl-L-alanyl-gamma-D-glutamyl-meso-2,6-diaminopimelate. ATP + UDP-N-acetylmuramoyl-L-alanyl-D-glutamate + meso-2,6-Diaminoheptanedioate <=> ADP + Orthophosphate + UDP-N-acetylmuramoyl-L-alanyl-gamma-D-glutamyl-meso-2,6-diaminopimelate (R02788, EC 6.3.2.13). Catalysed by UDP-N-acetylmuramoyl-L-alanyl-D-glutamate--2,6-diaminopimelate ligase: murE (CMUST_10845).
- UDP-N-acetylmuramoyl-L-alanyl-gamma-D-glutamyl-meso-2,6-diaminopimelate => UDP-N-acetylmuramoyl-L-alanyl-D-glutamyl-6-carboxy-L-lysyl-D-alanyl-D-alanine. ATP + UDP-N-acetylmuramoyl-L-alanyl-gamma-D-glutamyl-meso-2,6-diaminopimelate + D-Alanyl-D-alanine <=> ADP + Orthophosphate + UDP-N-acetylmuramoyl-L-alanyl-D-glutamyl-6-carboxy-L-lysyl-D-alanyl-D-alanine (R04617, EC 6.3.2.10). Catalysed by UDP-N-acetylmuramoyl-tripeptide--D-alanyl-D-alanine ligase: murF (CMUST_10840).
- L-Homoserine <=> L-Aspartate 4-semialdehyde. L-Homoserine + NAD+ <=> L-Aspartate 4-semialdehyde + NADH + H+ (R01773, EC 1.1.1.3). Catalysed by homoserine dehydrogenase: hom (CMUST_06335).
- L-Homoserine <=> L-Aspartate 4-semialdehyde. L-Homoserine + NADP+ <=> L-Aspartate 4-semialdehyde + NADPH + H+ (R01775, EC 1.1.1.3). Catalysed by homoserine dehydrogenase: hom.

Modules complete in this genome:
- Lysine biosynthesis, succinyl-DAP pathway, aspartate => lysine (M00016)
